CMP-3-deoxy-D-manno-octulosonate biosynthesis in secondary endosymbiont of Heteropsylla cubana

Class: Nucleotide-sugar biosynthesis. Proteins placed by automatic annotation (unreviewed entries).

Sub-pathway: CMP-3-deoxy-D-manno-octulosonate from 3-deoxy-D-manno-octulosonate and CTP
Step 1 of 1: 3-deoxy-manno-octulosonate cytidylyltransferase (EC 2.7.7.38). Genes: kdsB (A35E_00117, J3YSX3)
  3-deoxy-alpha-D-manno-oct-2-ulosonate + CTP = CMP-3-deoxy-beta-D-manno-octulosonate + diphosphate [RHEA:23448]
